L-valine biosynthesis in Sunxiuqinia dokdonensis

Class: Amino-acid biosynthesis. Proteins placed by automatic annotation (unreviewed entries).

Sub-pathway: L-valine from pyruvate
Step 1 of 4: acetolactate synthase (EC 2.2.1.6). Genes: NC99_43620 (A0A0L8V2S6), NC99_43610 (A0A0L8V324)
  2 pyruvate + H(+) = (2S)-2-acetolactate + CO2 [RHEA:25249]
Step 2 of 4: ketol-acid reductoisomerase (NADP(+)) (EC 1.1.1.86); ketol-acid reductoisomerase [NAD(P)(+)] (EC 1.1.1.383). Genes: ilvC (NC99_43600, A0A0L8V363)
  (2R)-2,3-dihydroxy-3-methylbutanoate + NADP(+) = (2S)-2-acetolactate + NADPH + H(+) [RHEA:22068]
  (2R,3R)-2,3-dihydroxy-3-methylpentanoate + NADP(+) = (S)-2-ethyl-2-hydroxy-3-oxobutanoate + NADPH + H(+) [RHEA:13493]
Step 3 of 4: dihydroxy-acid dehydratase (EC 4.2.1.9). Genes: ilvD (NC99_43630, A0A0L8V2Z6), ilvD (NC99_28460, A0A0L8V781)
  (2R)-2,3-dihydroxy-3-methylbutanoate = 3-methyl-2-oxobutanoate + H2O [RHEA:24809]
  (2R,3R)-2,3-dihydroxy-3-methylpentanoate = (S)-3-methyl-2-oxopentanoate + H2O [RHEA:27694]
Step 4 of 4: branched-chain-amino-acid transaminase (EC 2.6.1.42). Genes: NC99_03050 (A0A0L8VEK3)
  L-valine + 2-oxoglutarate = 3-methyl-2-oxobutanoate + L-glutamate [RHEA:24813]
  L-leucine + 2-oxoglutarate = 4-methyl-2-oxopentanoate + L-glutamate [RHEA:18321]
  L-isoleucine + 2-oxoglutarate = (S)-3-methyl-2-oxopentanoate + L-glutamate [RHEA:24801]
